One subsystem of EMBL GEMs Zunongwangia profunda SM A87 SMA 87, a genome-scale metabolic model of Zunongwangia profunda SM A87 SMA 87: 6 reactions and 4 genes.
The model file names no subsystems; reactions are grouped by the subsystem or pathway that their identifiers have in BiGG, VMH, KEGG or MetaCyc, so a group may be only a fragment of its pathway.

1. 4 Hydroxyphenylpyruvateoxygen oxidoreductase, EC 1.13.11.27
   3-(4-Hydroxyphenyl)pyruvate + O2 -> CO2 + Homogentisate  (cytosol)
   Genes: WP_013069704.1

2. Homogentisateoxygen 1 2 oxidoreductase  decyclizing, EC 1.13.11.5
   O2 + Homogentisate -> H+ + 4 Maleylacetoacetate  (cytosol)
   Genes: WP_013069703.1

3. Maleylacetoacetate isomerase, EC 5.2.1.2
   4 Maleylacetoacetate -> 4 Fumarylacetoacetate  (cytosol)

4. Fumarylacetoacetase, EC 3.7.1.2
   H2O + 4 Fumarylacetoacetate -> Acetoacetate + Fumarate + H+  (cytosol)
   Genes: WP_013070709.1

5. 4 carboxy 2 hydroxymuconate 6 semialdehyde dehydrogenase, EC 1.2.1.60
   H2O + NAD+ + 2-Hydroxy-5-carboxymethylmuconate-Semialdehyde -> 2 H+ + NADH + 5-Carboxymethyl-2-hydroxymuconate  (cytosol)

6. 2-hydroxyhepta-2,4-diene-1,7-dioate isomerase
   2-Hydroxyhepta-2-4-dienedioate <-> 2-Oxohept-3-ene-1,7-dioate  (cytosol)
   Genes: WP_013073731.1

Subsystem: Tyrosine metabolism